Anaplerotic Reactions in Pseudoxanthomonas dokdonensis DSM 21858
Subsystem of EMBL GEMs Pseudoxanthomonas dokdonensis DSM 21858, a genome-scale metabolic model of Pseudoxanthomonas dokdonensis DSM 21858. It holds 6 reactions and 7 genes.
The model file names no subsystems; reactions are grouped by the subsystem or pathway that their identifiers have in BiGG, VMH, KEGG or MetaCyc, so a group may be only a fragment of its pathway.

reaction | equation | compartment | EC | gene rule | PMID
ICL: Isocitrate lyase | Isocitrate => Glyoxylate + Succinate | cytosol | 4.1.3.1 | WP_057656584.1 | -
MALS: Malate synthase | Acetyl-CoA + Glyoxylate + H2O => CoA + H+ + L-Malate | cytosol | 2.3.3.9 | WP_057656585.1 | -
ME2: Malic enzyme (NADP) | L-Malate + NADP+ => CO2 + NADPH + Pyruvate | cytosol | 1.1.1.40 | WP_057660712.1 | -
PPA: Inorganic diphosphatase | H2O + Diphosphate => H+ + 2 Phosphate | cytosol | 3.6.1.1 | WP_057659201.1 or WP_057659555.1 or WP_057660559.1 | -
PPA2: Inorganic triphosphatase | H2O + Inorganic triphosphate => H+ + Phosphate + Diphosphate | cytosol | 3.6.1.25 | WP_057660559.1 | -
PPC: Phosphoenolpyruvate carboxylase | CO2 + H2O + Phosphoenolpyruvate => H+ + Oxaloacetate + Phosphate | cytosol | 4.1.1.31 | WP_057658046.1 | -

Genes: WP_057656584.1, WP_057656585.1, WP_057660712.1, WP_057659201.1, WP_057659555.1, WP_057660559.1, WP_057658046.1